LPS core biosynthesis in Ginsengibacter hankyongi

Class: Bacterial outer membrane biogenesis. Proteins placed by automatic annotation (unreviewed entries).

Member: lipid IVA 3-deoxy-D-manno-octulosonic acid transferase (EC 2.4.99.12). Genes: FW778_10375 (A0A5J5IJR1)
  lipid IVA (E. coli) + CMP-3-deoxy-beta-D-manno-octulosonate = alpha-Kdo-(2->6)-lipid IVA (E. coli) + CMP + H(+) [RHEA:28066]
